IMP biosynthesis via salvage pathway in Dorea phocaeensis

Class: Purine metabolism. Proteins placed by automatic annotation (unreviewed entries).

Sub-pathway: IMP from hypoxanthine
Step 1 of 1: hypoxanthine phosphoribosyltransferase (EC 2.4.2.8). Genes: hpt (G5A66_10665, A0A850HNN8)
  GMP + diphosphate = guanine + 5-phospho-alpha-D-ribose 1-diphosphate [RHEA:25424]
  IMP + diphosphate = hypoxanthine + 5-phospho-alpha-D-ribose 1-diphosphate [RHEA:17973]
